Pathway: Phenylalanine, tyrosine and tryptophan biosynthesis - Lancefieldella parvula
KEGG pathway apv00400
Organism: Lancefieldella parvula (Prokaryotes > Bacteria > Actinomycetota > Lancefieldella)
Projected from a reference pathway through KEGG orthologs, so not all of it need apply to this organism.
Class: Metabolism > Amino acid metabolism

[Shikimate pathway, phosphoenolpyruvate + erythrose-4P => chorismate (module M00022, partly present)]
1) Phosphoenolpyruvate + D-Erythrose 4-phosphate => 2-Dehydro-3-deoxy-D-arabino-heptonate 7-phosphate. Reaction R01826. No gene is listed for this step.
2) 2-Dehydro-3-deoxy-D-arabino-heptonate 7-phosphate => 3-Dehydroquinate. 2-Dehydro-3-deoxy-D-arabino-heptonate 7-phosphate <=> 3-Dehydroquinate + Orthophosphate (R03083, EC 4.2.3.4). Catalysed by 3-dehydroquinate synthase: Apar_0665.
3) 3-Dehydroquinate <=> 3-Dehydroshikimate. 3-Dehydroquinate <=> 3-Dehydroshikimate + H2O (R03084, EC 4.2.1.10). Catalysed by 3-dehydroquinate dehydratase II: Apar_0659.
4) 3-Dehydroshikimate <=> Shikimate. Reaction R02413. No gene is listed for this step.
5) Shikimate => Shikimate 3-phosphate. ATP + Shikimate <=> ADP + Shikimate 3-phosphate (R02412, EC 2.7.1.71). Catalysed by shikimate kinase: Apar_0461.
6) Shikimate 3-phosphate <=> 5-O-(1-Carboxyvinyl)-3-phosphoshikimate. Phosphoenolpyruvate + Shikimate 3-phosphate <=> Orthophosphate + 5-O-(1-Carboxyvinyl)-3-phosphoshikimate (R03460, EC 2.5.1.19). Catalysed by 3-phosphoshikimate 1-carboxyvinyltransferase: Apar_0663.
7) 5-O-(1-Carboxyvinyl)-3-phosphoshikimate => Chorismate. 5-O-(1-Carboxyvinyl)-3-phosphoshikimate <=> Chorismate + Orthophosphate (R01714, EC 4.2.3.5). Catalysed by chorismate synthase: Apar_0662.

[Further reactions]
Chorismate <=> Prephenate (R01715, EC 5.4.99.5). Catalysed by chorismate mutase: Apar_0661.
Phenylpyruvate <=> L-Phenylalanine. L-Phenylalanine + 2-Oxoglutarate <=> Phenylpyruvate + L-Glutamate (R00694, EC 2.6.1.1). Catalysed by aspartate aminotransferase: Apar_0108.
3-(4-Hydroxyphenyl)pyruvate <=> L-Tyrosine. L-Tyrosine + 2-Oxoglutarate <=> 3-(4-Hydroxyphenyl)pyruvate + L-Glutamate (R00734, EC 2.6.1.1). Catalysed by aspartate aminotransferase: Apar_0108.
